# Vitamin B6 metabolism - Pseudomonas corrugata
KEGG pathway pcg00750
Organism: Pseudomonas corrugata (Prokaryotes > Bacteria > other Gammaproteobacteria > Pseudomonas)
Projected from a reference pathway through KEGG orthologs, so not all of it need apply to this organism.
Class: Metabolism > Metabolism of cofactors and vitamins

Pyridoxal phosphate biosynthesis, erythrose-4P => pyridoxal-P (module M00124, complete in this genome):
(1) D-Erythrose 4-phosphate <=> 4-Phospho-D-erythronate. D-Erythrose 4-phosphate + NAD+ + H2O <=> 4-Phospho-D-erythronate + NADH + H+ (R01825, EC 1.2.1.72). Catalysed by D-erythrose 4-phosphate dehydrogenase: gapA (AXG94_13315).
(2) 4-Phospho-D-erythronate <=> 2-Oxo-3-hydroxy-4-phosphobutanoate. 4-Phospho-D-erythronate + NAD+ <=> 2-Oxo-3-hydroxy-4-phosphobutanoate + NADH + H+ (R04210, EC 1.1.1.290). Catalysed by erythronate-4-phosphate dehydrogenase: AXG94_24670.
(3) 2-Oxo-3-hydroxy-4-phosphobutanoate <=> O-Phospho-4-hydroxy-L-threonine. O-Phospho-4-hydroxy-L-threonine + 2-Oxoglutarate <=> 2-Oxo-3-hydroxy-4-phosphobutanoate + L-Glutamate (R05085, EC 2.6.1.52). Catalysed by phosphoserine aminotransferase: AXG94_23715.
(4) O-Phospho-4-hydroxy-L-threonine => 2-Amino-3-oxo-4-phosphonooxybutyrate. O-Phospho-4-hydroxy-L-threonine + NAD+ <=> 2-Amino-3-oxo-4-phosphonooxybutyrate + NADH + H+ (R05681, EC 1.1.1.262). Catalysed by 4-hydroxythreonine-4-phosphate dehydrogenase: AXG94_12700.
(5) 2-Amino-3-oxo-4-phosphonooxybutyrate => 3-Amino-2-oxopropyl phosphate. 2-Amino-3-oxo-4-phosphonooxybutyrate <=> 3-Amino-2-oxopropyl phosphate + CO2 (R07406, EC 1.1.1.262). Catalysed by 4-hydroxythreonine-4-phosphate dehydrogenase: AXG94_12700.
(6) 3-Amino-2-oxopropyl phosphate => Pyridoxine phosphate. 3-Amino-2-oxopropyl phosphate + 1-Deoxy-D-xylulose 5-phosphate <=> Pyridoxine phosphate + Orthophosphate + 2 H2O (R05838, EC 2.6.99.2). Catalysed by pyridoxine 5-phosphate synthase: AXG94_09775.
(7) Pyridoxine phosphate => Pyridoxal phosphate. Pyridoxine phosphate + Oxygen <=> Hydrogen peroxide + Pyridoxal phosphate (R00278, EC 1.4.3.5). Catalysed by pyridoxamine 5'-phosphate oxidase: AXG94_03445, AXG94_21810.

Further reactions:
O-Phospho-4-hydroxy-L-threonine => 4-Hydroxy-L-threonine. O-Phospho-4-hydroxy-L-threonine + H2O <=> 4-Hydroxy-L-threonine + Orthophosphate (R05086, EC 4.2.3.1). Catalysed by threonine synthase: AXG94_11905, AXG94_20870.
Pyridoxine <=> Pyridoxal. Pyridoxine + NADP+ <=> Pyridoxal + NADPH + H+ (R01708, EC 1.1.1.65). Catalysed by pyridoxine 4-dehydrogenase: AXG94_05170.
Pyridoxal => Pyridoxal phosphate. ATP + Pyridoxal <=> ADP + Pyridoxal phosphate (R00174, EC 2.7.1.35). Catalysed by pyridoxine kinase: AXG94_15115.
Pyridoxine <=> Pyridoxal. Pyridoxine + Oxygen <=> Pyridoxal + Hydrogen peroxide (R01711, EC 1.4.3.5). Catalysed by pyridoxamine 5'-phosphate oxidase: AXG94_03445, AXG94_21810.
Pyridoxine => Pyridoxine phosphate. ATP + Pyridoxine <=> ADP + Pyridoxine phosphate (R01909, EC 2.7.1.35). Catalysed by pyridoxine kinase: AXG94_15115.
Pyridoxamine phosphate => Pyridoxal phosphate. Pyridoxamine phosphate + H2O + Oxygen <=> Pyridoxal phosphate + Ammonia + Hydrogen peroxide (R00277, EC 1.4.3.5). Catalysed by pyridoxamine 5'-phosphate oxidase: AXG94_03445, AXG94_21810.
Pyridoxamine <=> Pyridoxal. Pyridoxamine + H2O + Oxygen <=> Pyridoxal + Ammonia + Hydrogen peroxide (R01710, EC 1.4.3.5). Catalysed by pyridoxamine 5'-phosphate oxidase: AXG94_03445, AXG94_21810.
Pyridoxamine => Pyridoxamine phosphate. ATP + Pyridoxamine <=> ADP + Pyridoxamine phosphate (R02493, EC 2.7.1.35). Catalysed by pyridoxine kinase: AXG94_15115.

Compounds on the reference map, across all species:
Pyridoxal phosphate; L-Glutamine; D-Ribose 5-phosphate; D-Glyceraldehyde 3-phosphate; Succinate semialdehyde; Pyridoxal; Glycolaldehyde; D-Erythrose 4-phosphate; Pyridoxine; Pyridoxamine; Pyridoxine phosphate; Pyridoxamine phosphate; 4-Pyridoxate; 4-Pyridoxolactone; 2-(Acetamidomethylene)succinate; 3-Hydroxy-2-methylpyridine-5-carboxylate; 4-Phospho-D-erythronate; 2-(Hydroxymethyl)-4-oxobutanoate; 3-Hydroxy-2-methylpyridine-4,5-dicarboxylate; 2-(Hydroxymethyl)-3-(acetamidomethylene)succinate; 3-Hydroxy-4-hydroxymethyl-2-methylpyridine-5-carboxylate; 2-Methyl-3-hydroxy-5-formylpyridine-4-carboxylate; Isopyridoxal; 5-Pyridoxolactone; 2-Oxo-3-hydroxy-4-phosphobutanoate; O-Phospho-4-hydroxy-L-threonine; 4-Hydroxy-L-threonine; 2-Amino-3-oxo-4-phosphonooxybutyrate; 3-Amino-2-oxopropyl phosphate

Modules complete in this genome:
Pyridoxal phosphate biosynthesis, erythrose-4P => pyridoxal-P (M00124)

Related pathways:
Glycolysis / Gluconeogenesis; Pentose phosphate pathway; Glyoxylate and dicarboxylate metabolism; Butanoate metabolism; Thiamine metabolism
